Fatty acid degradation - Desulfolutivibrio sulfoxidireducens
KEGG pathway dsx00071
Organism: Desulfolutivibrio sulfoxidireducens (Prokaryotes > Bacteria > Thermodesulfobacteriota > Desulfolutivibrio)
Projected from a reference pathway through KEGG orthologs, so not all of it need apply to this organism.
Class: Metabolism > Lipid metabolism

Reactions:
Hexadecanoic acid <=> Palmitoyl-CoA. ATP + Hexadecanoic acid + CoA <=> AMP + Palmitoyl-CoA + Diphosphate (R01280, EC 6.2.1.3). Catalysed by long-chain-fatty-acid---CoA ligase: GD604_05105, GD604_06850.
Primary alcohol <=> Aldehyde. Primary alcohol + NAD+ <=> Aldehyde + NADH + H+ (R00623, EC 1.1.1.1). Catalysed by acetaldehyde dehydrogenase / alcohol dehydrogenase: adhE (GD604_01505).
Aldehyde <=> Fatty acid. Aldehyde + NAD+ + H2O <=> Fatty acid + NADH + H+ (R00631, EC 1.2.1.3). Catalysed by aldehyde dehydrogenase (NAD+): GD604_00825.

Modules complete in this genome:
beta-Oxidation, acyl-CoA synthesis (M00086)
